Pyridoxine 5'-phosphate biosynthesis in Alloprevotella rava F0323

Class: Cofactor biosynthesis. Proteins placed by automatic annotation (unreviewed entries).

Sub-pathway: pyridoxine 5'-phosphate from D-erythrose 4-phosphate
Step 2 of 5: 4-phosphoerythronate dehydrogenase (EC 1.1.1.290). Genes: pdxB (HMPREF9332_01306, G5GCK5)
  4-phospho-D-erythronate + NAD(+) = (R)-3-hydroxy-2-oxo-4-phosphooxybutanoate + NADH + H(+) [RHEA:18829]
Step 3 of 5: phosphoserine transaminase (EC 2.6.1.52). Genes: serC (HMPREF9332_01762, G5GDW0)
  O-phospho-L-serine + 2-oxoglutarate = 3-phosphooxypyruvate + L-glutamate [RHEA:14329]
  4-(phosphooxy)-L-threonine + 2-oxoglutarate = (R)-3-hydroxy-2-oxo-4-phosphooxybutanoate + L-glutamate [RHEA:16573]
Step 5 of 5: pyridoxine 5'-phosphate synthase (EC 2.6.99.2). Genes: pdxJ (HMPREF9332_00269, G5G9L8)
  3-amino-2-oxopropyl phosphate + 1-deoxy-D-xylulose 5-phosphate = pyridoxine 5'-phosphate + phosphate + 2 H2O + H(+) [RHEA:15265]
